L-arginine biosynthesis in Halorhodospira halochloris

Class: Amino-acid biosynthesis. Proteins placed by automatic annotation (unreviewed entries).

Sub-pathway: N(2)-acetyl-L-ornithine from L-glutamate
Step 1 of 4: amino-acid N-acetyltransferase (EC 2.3.1.1). Genes: argA (HH1059_17790, A0A120N017)
  L-glutamate + acetyl-CoA = N-acetyl-L-glutamate + CoA + H(+) [RHEA:24292]
Step 1 of 4: amino-acid N-acetyltransferase (EC 2.3.1.1); glutamate N-acetyltransferase (EC 2.3.1.35). Genes: argJ (HH1059_17300, A0A0X8XBB6)
  L-glutamate + acetyl-CoA = N-acetyl-L-glutamate + CoA + H(+) [RHEA:24292]
  N(2)-acetyl-L-ornithine + L-glutamate = N-acetyl-L-glutamate + L-ornithine [RHEA:15349]
Step 2 of 4: acetylglutamate kinase (EC 2.7.2.8). Genes: argB (HH1059_01610, A0A0X8X735)
  N-acetyl-L-glutamate + ATP = N-acetyl-L-glutamyl 5-phosphate + ADP [RHEA:14629]
Step 3 of 4: N-acetyl-gamma-glutamyl-phosphate reductase (EC 1.2.1.38). Genes: argC (HH1059_22470, A0A0X8X660)
  N-acetyl-L-glutamate 5-semialdehyde + phosphate + NADP(+) = N-acetyl-L-glutamyl 5-phosphate + NADPH + H(+) [RHEA:21588]
Step 4 of 4: acetylornithine transaminase (EC 2.6.1.11). Genes: argD (HH1059_04550, A0A110B585)
  N(2)-acetyl-L-ornithine + 2-oxoglutarate = N-acetyl-L-glutamate 5-semialdehyde + L-glutamate [RHEA:18049]

Sub-pathway: carbamoyl phosphate from bicarbonate
Step 1 of 1: carbamoyl-phosphate synthase (glutamine-hydrolyzing) (EC 6.3.5.5). Genes: carA (HH1059_10510, A0A0X8X933)
  hydrogencarbonate + L-glutamine + 2 ATP + H2O = carbamoyl phosphate + L-glutamate + 2 ADP + phosphate + 2 H(+) [RHEA:18633]
  L-glutamine + H2O = L-glutamate + NH4(+) [RHEA:15889]
Step 1 of 1: carbamoyl-phosphate synthase (glutamine-hydrolyzing) (EC 6.3.5.5); carbamoyl-phosphate synthase (ammonia) (EC 6.3.4.16). Genes: carB (HH1059_10520, A0A0X8X8Z8)
  hydrogencarbonate + L-glutamine + 2 ATP + H2O = carbamoyl phosphate + L-glutamate + 2 ADP + phosphate + 2 H(+) [RHEA:18633]
  hydrogencarbonate + NH4(+) + 2 ATP = carbamoyl phosphate + 2 ADP + phosphate + 2 H(+) [RHEA:18029]

Sub-pathway: L-arginine from L-ornithine and carbamoyl phosphate
Step 2 of 3: argininosuccinate synthase (EC 6.3.4.5). Genes: argG (HH1059_04580, A0A0X8X8S5)
  L-citrulline + L-aspartate + ATP = 2-(N(omega)-L-arginino)succinate + AMP + diphosphate + H(+) [RHEA:10932]
Step 3 of 3: argininosuccinate lyase (EC 4.3.2.1). Genes: argH (HH1059_24390, A0A0X8X6J4)
  2-(N(omega)-L-arginino)succinate = fumarate + L-arginine [RHEA:24020]
